# Nucleocytoplasmic transport - Pipistrellus kuhlii (Kuhl's pipistrelle)
KEGG pathway pkl03013
Organism: Pipistrellus kuhlii (Kuhl's pipistrelle) (Eukaryotes > Animals > Mammals > Chiroptera)
Genes are placed on KEGG's reference pathway by orthology. The organism may not use every step.
Class: Genetic Information Processing > Translation

The exchange of molecules between the nucleus and cytoplasm is mediated through nuclear pore complexes (NPCs) embedded in the nuclear envelope. The NPC is composed of highly conserved, distinct structural modules: the inner pore ring, the cytoplasmic and nuclear rings as well as the cytoplasmic filaments and the nuclear basket. Nuclear transport receptors (e.g. importins and exportins) mediate translocation of cargos through the NPC. Cargo proteins harbouring a nuclear export signal (NES) bind to exportins and Ran-GTP to form an export complex in the nucleoplasm. Nuclear export of bulk mRNA is provided by the non-karyopherin transport proteins TAP-p15 in a Ran-GTP-independent manner. Several EJC factors are known to function in mRNA export.

Genes:
  EEF1A1 (118705581): elongation factor 1-alpha 1 [K03231]
  118705950: LOW QUALITY PROTEIN: elongation factor 1-alpha 1-like [K03231]
  EEF1A2 (118712323): elongation factor 1-alpha 2 [K03231]
  118719709: LOW QUALITY PROTEIN: elongation factor 1-alpha 1-like [K03231]
  118728063: LOW QUALITY PROTEIN: elongation factor 1-alpha 1-like [K03231]
  SENP2 (118724607): sentrin-specific protease 2 [K03345; EC 3.4.22.68]
  NMD3 (118723552): 60S ribosomal export protein NMD3 [K07562]
  TPR (118721734): nucleoprotein TPR isoform X1 [K09291]
  UBE2I (118703784): SUMO-conjugating enzyme UBC9 isoform X1 [K10577]
  118708238: SUMO-conjugating enzyme UBC9-like [K10577]
  118709170: SUMO-conjugating enzyme UBC9-like [K10577]
  118713624: SUMO-conjugating enzyme UBC9-like [K10577]
  118719852: SUMO-conjugating enzyme UBC9-like [K10577]
  118719895: SUMO-conjugating enzyme UBC9-like [K10577]
  118719908: SUMO-conjugating enzyme UBC9-like [K10577]
  118719944: SUMO-conjugating enzyme UBC9-like [K10577]
  SUMO2 (118704448): small ubiquitin-related modifier 2 isoform X1 [K12160]
  SUMO1 (118709967): small ubiquitin-related modifier 1 isoform X1 [K12160]
  118714076: small ubiquitin-related modifier 2-like [K12160]
  118715796: small ubiquitin-related modifier 2-like [K12160]
  118723238: small ubiquitin-related modifier 3 isoform X1 [K12160]
  118730805: small ubiquitin-related modifier 1-like [K12160]
  RANBP2 (118724566): E3 SUMO-protein ligase RanBP2 isoform X1 [K12172; EC 2.3.2.-]
  DDX39B (118716975): spliceosome RNA helicase DDX39B [K12812; EC 5.6.2.7]
  ACIN1 (118725115): apoptotic chromatin condensation inducer in the nucleus isoform X1 [K12875]
  RBM8A (118721613): RNA-binding protein 8A [K12876]
  MAGOH (118724021): protein mago nashi homolog [K12877]
  MAGOHB (118730139): protein mago nashi homolog 2 isoform X1 [K12877]
  THOC1 (118707727): THO complex subunit 1 [K12878]
  THOC2 (118721980): THO complex subunit 2 isoform X1 [K12879]
  THOC3 (118711518): THO complex subunit 3 [K12880]
  ALYREF (118704575): THO complex subunit 4 [K12881]
  NCBP1 (118716281): nuclear cap-binding protein subunit 1 isoform X1 [K12882]
  NCBP2 (118724871): nuclear cap-binding protein subunit 2 [K12883]
  NCBP2L (118731894): nuclear cap-binding protein subunit 2-like [K12883]
  EIF4A3 (118704522): eukaryotic initiation factor 4A-III [K13025; EC 5.6.2.7]
  PNN (118730529): pinin isoform X1 [K13114]
  SNUPN (118728583): snurportin-1 [K13151]
  SRRM1 (118722763): serine/arginine repetitive matrix protein 1 isoform X1 [K13171]
  THOC5 (118725551): THO complex subunit 5 homolog isoform X1 [K13174]
  THOC6 (118703168): THO complex subunit 6 homolog isoform X1 [K13175]
  THOC7 (118715054): THO complex subunit 7 homolog isoform X1 [K13176]
  SEC13 (118715203): protein SEC13 homolog isoform X1 [K14004]
  NXF1 (118707227): nuclear RNA export factor 1 isoform X1 [K14284]
  118720236: nuclear RNA export factor 2-like [K14284]
  NXF3 (118720237): nuclear RNA export factor 3 [K14284]
  118720243: nuclear RNA export factor 2-like [K14284]
  118720245: LOW QUALITY PROTEIN: nuclear RNA export factor 2-like [K14284]
  118720246: nuclear RNA export factor 2-like [K14284]
  NXT1 (118707471): NTF2-related export protein 1 [K14285]
  NXT2 (118728189): NTF2-related export protein 2 isoform X1 [K14285]
  118723005: exportin-T [K14288]
  XPOT (118730715): exportin-T [K14288]
  XPO5 (118705595): exportin-5 [K14289]
  XPO1 (118717401): exportin-1 isoform X1 [K14290]
  PHAX (118702747): phosphorylated adapter RNA export protein [K14291]
  KPNB1 (118702055): importin subunit beta-1 [K14293]
  PYM1 (118728264): partner of Y14 and mago isoform X1 [K14294]
  NUP50 (118708783): nuclear pore complex protein Nup50 isoform X1 [K14295]
  NUP153 (118722571): nuclear pore complex protein Nup153 isoform X1 [K14296]
  NUP98 (118713430): nuclear pore complex protein Nup98-Nup96 isoform X1 [K14297]
  RAE1 (118707785): mRNA export factor isoform X1 [K14298]
  SEH1L (118708225): nucleoporin SEH1 isoform X1 [K14299]
  NUP133 (118710301): nuclear pore complex protein Nup133 [K14300]
  NUP107 (118729239): nuclear pore complex protein Nup107 isoform X1 [K14301]
  NUP37 (118729797): nucleoporin Nup37 isoform X1 [K14302]
  NUP160 (118712875): nuclear pore complex protein Nup160 isoform X1 [K14303]
  NUP85 (118704429): nuclear pore complex protein Nup85 [K14304]
  NUP43 (118705781): nucleoporin Nup43 isoform X1 [K14305]
  NUP62 (118712197): nuclear pore glycoprotein p62 [K14306]
  NUP58 (118730683): nucleoporin p58/p45 isoform X1 [K14307]
  NUP54 (118704990): nucleoporin p54 isoform X1 [K14308]
  NUP93 (118720459): nuclear pore complex protein Nup93 isoform X1 [K14309]
  NUP205 (118713383): nuclear pore complex protein Nup205 [K14310]
  NUP188 (118706688): nucleoporin NUP188 homolog isoform X1 [K14311]
  NUP155 (118703478): nuclear pore complex protein Nup155 isoform X1 [K14312]
  NUP35 (118709429): nucleoporin NUP35 isoform X1 [K14313]
  NUP210L (118721710): nuclear pore membrane glycoprotein 210-like [K14314]
  NUP210 (118723342): nuclear pore membrane glycoprotein 210 isoform X1 [K14314]
  NDC1 (118724625): nucleoporin NDC1 isoform X1 [K14315]
  POM121C (118702722): nuclear envelope pore membrane protein POM 121C isoform X1 [K14316]
  POM121L2 (118727338): POM121-like protein 2 [K14316]
  NUP214 (118708861): nuclear pore complex protein Nup214 [K14317]
  NUP88 (118726819): nuclear pore complex protein Nup88 isoform X1 [K14318]
  RANGAP1 (118729057): ran GTPase-activating protein 1 [K14319]
  AAAS (118729069): aladin isoform X1 [K14320]
  NUP42 (118714196): nucleoporin NUP42 isoform X1 [K14321]
  CASC3 (118702157): protein CASC3 isoform X1 [K14323]
  SAP18 (118729975): histone deacetylase complex subunit SAP18 [K14324]
  RNPS1 (118702702): RNA-binding protein with serine-rich domain 1 isoform X1 [K14325]
  UPF1 (118726056): regulator of nonsense transcripts 1 isoform X1 [K14326; EC 5.6.2.5, 5.6.2.3]
  UPF2 (118727269): regulator of nonsense transcripts 2 isoform X1 [K14327]
  UPF3B (118722097): regulator of nonsense transcripts 3B isoform X1 [K14328]
  UPF3A (118728370): regulator of nonsense transcripts 3A isoform X1 [K14328]
  KPNA5 (118705277): importin subunit alpha-6 [K15042]
  KPNA6 (118723750): importin subunit alpha-7 [K15042]
  KPNA7 (118710753): importin subunit alpha-8 [K15043]
  KPNA2 (118726317): importin subunit alpha-1 isoform X1 [K15043]
  TNPO3 (118712584): transportin-3 [K15436]
  CSE1L (118707424): exportin-2 (importin alpha re-exporter) [K18423]
  XPO7 (118725891): exportin-7 isoform X1 [K18460]
  DDX19B (118720757): ATP-dependent RNA helicase DDX19B isoform X1 [K18655; EC 5.6.2.7]
  DDX19B (118720759): ATP-dependent RNA helicase DDX19B-like isoform X1 [K18655; EC 5.6.2.7]
  GLE1 (118706684): nucleoporin GLE1 isoform X1 [K18723]
  TNPO2 (118710398): transportin-2 isoform X1 [K18727]
  TNPO1 (118702641): transportin-1 isoform X1 [K18752]
  IPO8 (118729280): importin-8 isoform X1 [K18755]
  IPO4 (118725750): importin-4 [K20221]
  IPO5 (118728925): importin-5 [K20222]
  IPO7 (118713396): importin-7 [K20223]
  TMEM33 (118707388): transmembrane protein 33 [K20724]
  KPNA4 (118724266): importin subunit alpha-4/3 [K23583]
  KPNA3 (118728649): importin subunit alpha-4/3 [K23583]
  KPNA1 (118724389): importin subunit alpha-5 isoform X1 [K23940]
  RANBP17 (118711259): ran-binding protein 17 isoform X1 [K24115]
  AHCTF1 (118727609): protein ELYS [K25129]
  IPO11 (118703086): importin-11 [K25201]
  XPO4 (118728305): exportin-4 [K25203]
  XPO6 (118704858): exportin-6 [K25204]
